Ubiquitin-Mediated Degradation of Phosphorylated Cdc25A

Organism: Gallus gallus
Source: Reactome R-GGA-69601

Inferred computationally, by protein orthology, from the curated human pathway; names of forms and residue numbers follow that pathway's proteins.

Part of: p53-Independent G1/S DNA Damage Checkpoint

References, PMID: 12963847, 11298456, 14603323, 11256629, 21252624, 14681206, 19734889, 10827953, 18167338, 20348946, 23495935, 10828887, 11698191

Steps in order:

Step 1: Phosphorylation of CDC25A by CHEK2
Reaction: CDC25A + 3 ATP -> phospho-CDC25A {O-phospho-L-serine at 124, O-phospho-L-serine at 178, O-phospho-L-serine at 293} + 3 ADP
Takes place in: nucleoplasm
Catalysed by: phospho-CHEK2 {O-phospho-L-threonine at 68, O-phospho-L-serine at 379, O-phospho-L-threonine at 383, O-phospho-L-threonine at 387}, protein serine/threonine kinase activity (EC 2.7.11.-)
References, PMID: 12399544, 12676583, 11298456, 18480045, 12759351
Follows, from another pathway: Phosphorylation and activation of CHEK2 by ATM (in G2/M DNA damage checkpoint); p-T68-CHEK2 autophosphorylates (in G2/M DNA damage checkpoint)
Next: step 2

Step 2: CHEK1 phosphorylates CHEK2-phosphorylated CDC25A
Reaction: phospho-CDC25A {O-phospho-L-serine at 124, O-phospho-L-serine at 178, O-phospho-L-serine at 293} + 2 ATP -> phospho-CDC25A {O-phospho-L-serine at 76, O-phospho-L-serine at 124, O-phospho-L-serine at 178, O-phospho-L-serine at 279, O-phospho-L-serine at 293} + 2 ADP
Takes place in: nucleoplasm
Catalysed by: p-S317,S345-CHEK1, protein serine/threonine kinase activity (EC 2.7.11.-)
Where:
  p-S317,S345-CHEK1: with O-phospho-L-serine at 317, O-phospho-L-serine at 345
References, PMID: 14681206, 18167338, 12963847, 12676583, 18480045, 12759351
Follows, from another pathway: Recruitment and activation of Chk1 (in G2/M DNA damage checkpoint)
Next: step 7

Step 3: PLK3 phosphorylates CDC25A
Reaction: CDC25A + ATP -> phospho-CDC25A {O-phospho-L-threonine at 80} + ADP
Takes place in: nucleoplasm
Catalysed by: PLK3, protein serine/threonine kinase activity (EC 2.7.11.-)
References, PMID: 18167338, 21376736
Next: step 4

Step 4: GSK3B phosphorylates CDC25A
Reaction: phospho-CDC25A {O-phospho-L-threonine at 80} + ATP -> phospho-CDC25A {O-phospho-L-serine at 76, O-phospho-L-threonine at 80} + ADP
Takes place in: nucleoplasm
Catalysed by: GSK3B (GSK3A), protein serine/threonine kinase activity (EC 2.7.11.-)
References, PMID: 18167338, 20348946
Next: step 7

Step 5: Phosphorylation of CDC25A by CHEK1
Reaction: CDC25A + 5 ATP -> phospho-CDC25A {O-phospho-L-serine at 76, O-phospho-L-serine at 124, O-phospho-L-serine at 178, O-phospho-L-serine at 279, O-phospho-L-serine at 293} + 5 ADP
Takes place in: nucleoplasm
Catalysed by: p-S317,S345-CHEK1, protein serine/threonine kinase activity (EC 2.7.11.-)
References, PMID: 10827953, 12399544, 12963847, 12676583, 9278511, 12676925, 18480045, 12759351, 30635443, 14603323
Follows, from another pathway: Recruitment and activation of Chk1 (in G2/M DNA damage checkpoint)
Next: step 7

Step 6: Phosphorylation of CDC25A by p38 MAPK
Reaction: CDC25A + 2 ATP -> phospho-CDC25A {O-phospho-L-serine at 76, O-phospho-L-serine at 124} + 2 ADP
Takes place in: nucleoplasm
Catalysed by: phospho-MAPK14, protein serine/threonine kinase activity (EC 2.7.11.-)
Where:
  phospho-MAPK14: with O-phospho-L-threonine at 180, O4'-phospho-L-tyrosine at 182
References, PMID: 12963847, 19244340
Next: step 7

Step 7: Casein kinase I phosphorylates CDC25A
Reaction: phospho-CDC25A {O-phospho-L-serine at 76, O-phospho-L-serine at 124, O-phospho-L-serine at 178, O-phospho-L-serine at 279, O-phospho-L-serine at 293} + 2 ATP -> phospho-CDC25A {O-phospho-L-serine at 76, O-phospho-L-serine at 79, O-phospho-L-serine at 82, O-phospho-L-serine at 124, O-phospho-L-serine at 178, O-phospho-L-serine at 279, O-phospho-L-serine at 293} + 2 ADP
Takes place in: nucleoplasm
Catalysed by: CSNK1A1,CSNK1E, protein serine/threonine kinase activity (active unit: CSNK1A1,CSNK1E) (EC 2.7.11.-)
Where:
  CSNK1A1,CSNK1E = any of CSNK1A1, CSNK1E
References, PMID: 20348946, 21252624
Next: step 8

Step 8: Ubiquitination of phosphorylated CDC25A
Reaction: 3 Ubiquitin + phospho-CDC25A {O-phospho-L-serine at 76, O-phospho-L-serine at 79, O-phospho-L-serine at 82, O-phospho-L-serine at 88, O-phospho-L-serine at 124, O-phospho-L-serine at 178, O-phospho-L-serine at 279, O-phospho-L-serine at 293} -> phospho-CDC25A {O-phospho-L-serine at 76, O-phospho-L-serine at 79, O-phospho-L-serine at 82, O-phospho-L-serine at 88, O-phospho-L-serine at 124, O-phospho-L-serine at 178, O-phospho-L-serine at 279, O-phospho-L-serine at 293, ubiquitinylated lysine}
Takes place in: nucleoplasm
Catalysed by: SCF-BTrCP1,2, ubiquitin-protein transferase activity (active unit: RBX1) (EC 6.3.2.19)
Where:
  Ubiquitin = any of UBA52(1-76), ubiquitin (RPS27A), RPS27A(1-76)
  SCF-BTrCP1,2 = any of BTRC:SKP1:RBX1:CUL1, SCF-FBXW11
  BTRC:SKP1:RBX1:CUL1 = complex of BTRC, CUL1, RBX1, Ghost homologue of SKP1
  SCF-FBXW11 = complex of CUL1, FBXW11, RBX1, Ghost homologue of SKP1
References, PMID: 14681206, 19734889, 10827953, 14752276, 20348946, 15845771, 34156324, 14603323, 12234927, 21252624
Next: step 9

Step 9: Proteolytic degradation of ubiquitinated-Cdc25A
Reaction: phospho-CDC25A {O-phospho-L-serine at 76, O-phospho-L-serine at 79, O-phospho-L-serine at 82, O-phospho-L-serine at 88, O-phospho-L-serine at 124, O-phospho-L-serine at 178, O-phospho-L-serine at 279, O-phospho-L-serine at 293, ubiquitinylated lysine} -> 3 Ubiquitin
Takes place in: nucleoplasm
Catalysed by: 26S proteasome, endopeptidase activity
Where:
  26S proteasome = complex of 19S regulatory particle, 20S core particle
  19S regulatory particle = complex of 19S RP lid, 19S RP base
  19S RP lid = complex of 19S RP lid particle 2, PSMD8
  19S RP lid particle 2 = complex of 19S RP lid particle 3, 19S RP Lid Module 1
  19S RP lid particle 3 = complex of Ghost homologue of SEM1, PSMD6, PSMD3
  19S RP Lid Module 1 = complex of PSMD7:PSMD12:PSMD13:PSMD14, PSMD11
  PSMD7:PSMD12:PSMD13:PSMD14 = complex of PSMD7, PSMD13, PSMD14, PSMD12
  19S RP base = complex of PSMC4:PSMC5, PSMC2:PSMC1:PSMD2, PSMD1, PSMC3:PSMC6, ADRM1
  PSMC4:PSMC5 = complex of Ghost homologue of PSMC4, PSMC5
  PSMC2:PSMC1:PSMD2 = complex of PSMC2:PSMC1, PSMD2
  PSMC2:PSMC1 = complex of PSMC1, PSMC2 (RCJMB04_2j13)
  PSMC3:PSMC6 = complex of PSMC6, PSMC3
  20S core particle = complex of 2 20S CP outer ring, 2 20S CP inner ring
  20S CP outer ring = complex of PSMA3 (RCJMB04_6b22), PSMA7, PSMA1, PSMA2, PSMA5, Ghost homologue of PSMA4, PSMA6
  20S CP inner ring = complex of Ghost homologue of PSMB3, Ghost homologue of PSMB5, cpsmb7, PSMB4, Ghost homologue of PSMB6, Ghost homologue of PSMB2, PSMB1
References, PMID: 32242037, 10827953, 17532163, 12676925, 14603323, 21252624

Genes (39): ADRM1, BTRC, CDC25A, CHEK1, CHEK2, CSNK1A1, CSNK1E, CUL1, FBXW11, GSK3A, MAPK14, PLK3, PSMA1, PSMA2, PSMA5, PSMA6, PSMA7, PSMB1, PSMB4, PSMC1, PSMC3, PSMC5, PSMC6, PSMD1, PSMD11, PSMD12, PSMD13, PSMD14, PSMD2, PSMD3, PSMD6, PSMD7, PSMD8, RBX1, RCJMB04_2j13, RCJMB04_6b22, RPS27A, UBA52, cpsmb7